KDO(2)-lipid A biosynthesis in Shewanella algae

Class: Glycolipid biosynthesis. Proteins placed by automatic annotation (unreviewed entries).

Sub-pathway: KDO(2)-lipid A from CMP-3-deoxy-D-manno-octulosonate and lipid IV(A)
Step 3 of 4: Kdo2-lipid IVA acyltransferase (EC 2.3.1.241). Genes: htrB (NCTC10738_00776, A0A379Z0N3)
  an alpha-Kdo-(2->4)-alpha-Kdo-(2->6)-lipid IVA + a fatty acyl-[ACP] = an alpha-Kdo-(2->4)-alpha-Kdo-(2->6)-(acyl)-lipid IVA + holo-[ACP] [RHEA:69396]
Step 4 of 4: acyl-Kdo2-lipid IVA acyltransferase (EC 2.3.1.243). Genes: msbB (NCTC10738_04110, A0A380BZ67)
  an alpha-Kdo-(2->4)-alpha-Kdo-(2->6)-(acyl)-lipid IVA + a fatty acyl-[ACP] = an alpha-Kdo-(2->4)-alpha-Kdo-(2->6)-lipid A + holo-[ACP] [RHEA:69400]

Not placed at a step:
Other members. Genes: acpP_2 (NCTC10738_04149, A0A1S2TVW9)
